Alternate Carbon Metabolism in Beijerinckia indica subsp indica ATCC 9039
Subsystem of EMBL GEMs Beijerinckia indica subsp indica ATCC 9039, a genome-scale metabolic model of Beijerinckia indica subsp indica ATCC 9039. It holds 64 reactions and 65 genes.
The model file names no subsystems; reactions are grouped by the subsystem or pathway that their identifiers have in BiGG, VMH, KEGG or MetaCyc, so a group may be only a fragment of its pathway.

- H+ + NADH + 2-Dehydro-D-gluconate → D-Gluconate + NAD+ in the cytosol. 2-dehydro-D-gluconate reductase (NADH), encoded by WP_012384091.1.
- 5-Dehydro-D-gluconate + H+ + NADPH ⇌ D-Gluconate + NADP+ in the cytosol. 5-dehydro-D-gluconate reductase (EC 1.1.1.69), encoded by WP_012383628.1.
- ATP + D-Gluconate → 6-Phospho-D-gluconate + ADP + H+ in the cytosol. Gluconokinase (EC 2.7.1.12), encoded by WP_012383633.1 or WP_012385956.1.
- H+ + NADPH + 2-Dehydro-D-gluconate → D-Gluconate + NADP+ in the cytosol. 2-dehydro-D-gluconate reductase (NADPH) (EC 1.1.1.215), encoded by WP_012384091.1.
- Acetoacetate + Acetyl-CoA → Acetoacetyl-CoA + Acetate in the cytosol. Acetyl-CoA:acetoacetyl-CoA transferase (EC 2.8.3.8), encoded by WP_012386181.1 and WP_012386182.1.
- D-Glyceraldehyde + H+ + NADH ⇌ Glycerol + NAD+ in the cytosol. Alcohol dehydrogenase (glycerol) (EC 1.1.1.72), encoded by WP_012383189.1 or WP_012385455.1.
- ATP + Glycerol → ADP + Glycerol 3-phosphate + H+ in the cytosol. Glycerol kinase (EC 2.7.1.30), encoded by WP_012383391.1.
- Glycerol 3-phosphate + NADP+ ⇌ Dihydroxyacetone phosphate + H+ + NADPH in the cytosol. Glycerol-3-phosphate dehydrogenase (NADP) (EC 1.1.1.94), encoded by WP_012386127.1.
- NAD+ + Butanol ⇌ Butanal + H+ + NADH in the cytosol. Alcohol dehydrogenase (butanol) (EC 1.1.1, 1.1.1.-), encoded by WP_012383189.1.
- Acetaldehyde + H2O + NAD+ → Acetate + 2 H+ + NADH in the cytosol. Aldehyde dehydrogenase (acetaldehyde, NAD) (EC 1.2.1.5), encoded by WP_012385772.1 or WP_041778877.1.
- Acetaldehyde + H2O + NADP+ → Acetate + 2 H+ + NADPH in the cytosol. Aldehyde dehydrogenase (acetaldehyde, NADP) (EC 1.2.1.5), encoded by WP_012385772.1.
- H2O + NADP+ + Propanal → 2 H+ + NADPH + Propionate (n-C3:0) in the cytosol. Aldehyde dehydrogenase (propanal, NADP), encoded by WP_012385772.1.
- ATP + CoA + Propionate (n-C3:0) → ADP + Phosphate + Propanoyl-CoA in the cytosol. Acetate-CoA ligase (ADP-forming) (EC 6.2.1.13), encoded by WP_012383070.1.
- H2O + Oxaloacetate + Propanoyl-CoA → 2-Methylcitrate + CoA + H+ in the cytosol. 2-methylcitrate synthase (EC 2.3.3.5), encoded by WP_012385529.1.
- 2-Methylcitrate → Cis-2-Methylaconitate + H2O in the cytosol. 2-methylcitrate dehydratase (EC 4.2.1.79), no gene assigned.
- Cis-2-Methylaconitate + H2O ⇌ Methylisocitrate in the cytosol. 2-methylisocitrate dehydratase (EC 4.2.1.99), encoded by WP_012383914.1 or WP_012384180.1.
- Methylisocitrate ⇌ Pyruvate + Succinate in the cytosol. Methylisocitrate lyase (EC 4.1.3.30), no gene assigned.
- 2-Dehydro-3-deoxy-D-galactonate 6-phosphate ⇌ Glyceraldehyde 3-phosphate + Pyruvate in the cytosol. 2-dehydro-3-deoxy-6-phosphogalactonate aldolase (EC 4.1.2.55), encoded by WP_012385791.1.
- Propanoyl-CoA + Succinate → Propionate (n-C3:0) + Succinyl-CoA in the cytosol. Propanoyl-CoA: succinate CoA-transferase (EC 2.8.3.1), encoded by WP_012383774.1.
- ADP + Propanoyl phosphate ⇌ ATP + Propionate (n-C3:0) in the cytosol. Propionate kinase (EC 2.7.2.15), encoded by WP_012383213.1 or WP_012384955.1.
- Succinyl-CoA → (R)-Methylmalonyl-CoA in the cytosol. Methylmalonyl-CoA mutase (EC 5.4.99.2), encoded by WP_012385173.1 and WP_012385174.1.
- (R)-Methylmalonyl-CoA ⇌ (S)-Methylmalonyl-CoA in the cytosol. Methylmalonyl-CoA epimerase (EC 5.1.99.1), encoded by WP_012385172.1.
- Phosphate + Propanoyl-CoA → CoA + Propanoyl phosphate in the cytosol. Phosphate acetyltransferase (EC 2.3.1.8), no gene assigned.
- D Arabinose ⇌ D-Ribulose in the cytosol. L-fucose isomerase (EC 5.3.1.3), encoded by WP_012384261.1.
- Acetyl-CoA + Butyrate (n-C4:0) → Acetate + Butanoyl-CoA in the cytosol. Acetyl-CoA:butyrate-CoA transferase (EC 2.8.3.8), encoded by WP_012386181.1 and WP_012386182.1.
- H2O + Cyclic diguanosine monophosphate → H+ + 5-Phosphoguanylyl(3->5)guanosine in the cytosol. 3,5-cyclic-nucleotide phosphodiesterase, encoded by WP_012383726.1 or WP_012383975.1 or WP_012384160.1 or WP_012384511.1 or WP_012385818.1.
- D-tartrate → H2O + Oxaloacetate in the cytosol. D(-)-tartrate dehydratase (EC 4.2.1.81), encoded by WP_012385153.1 or WP_012385835.1.
- Formyl-CoA + Oxalate ⇌ Formate + Oxalyl-CoA in the cytosol. Formyl-CoA Transferase (EC 2.8.3.16), encoded by WP_012385185.1 or WP_012385491.1.
- ATP + D-Fructose 1-phosphate → ADP + D-Fructose 1,6-bisphosphate + H+ in the cytosol. Fructose-1-phosphate kinase (EC 2.7.1.56), no gene assigned.
- D-Galactarate → 5-Dehydro-4-deoxy-D-glucarate + H2O in the cytosol. Galactarate dehydratase (EC 4.2.1.42), no gene assigned.
- 5-Dehydro-4-deoxy-D-glucarate → 2-Hydroxy-3-oxopropanoate + Pyruvate in the cytosol. 5-dehydro-4-deoxyglucarate aldolase (EC 4.1.2.20), encoded by WP_012385750.1.
- Hydroxypyruvate ⇌ 2-Hydroxy-3-oxopropanoate in the cytosol. Hydroxypyruvate isomerase (EC 5.3.1.22), encoded by WP_012385063.1.
- 2-Hydroxy-3-oxopropanoate + H+ + NADH ⇌ (R)-Glycerate + NAD+ in the cytosol. Tartronate semialdehyde reductase (EC 1.1.1.60), encoded by WP_012384773.1 or WP_012385062.1.
- D-Galactonate → 2-Dehydro-3-deoxy-D-galactonate + H2O in the cytosol. Galactonate dehydratase (EC 4.2.1.6), encoded by WP_012385791.1.
- 2-Dehydro-3-deoxy-D-galactonate + ATP → 2-Dehydro-3-deoxy-D-galactonate 6-phosphate + ADP + H+ in the cytosol. 2-dehydro-3-deoxygalactonokinase (EC 2.7.1.58), encoded by WP_012385792.1.
- ATP + D-Galactose ⇌ ADP + Alpha-D-Galactose 1-phosphate + H+ in the cytosol. Galactokinase (EC 2.7.1.6), no gene assigned.
- Beta D-Galactose → D-Galactose in the periplasm. Aldose-1-epimerase (EC 5.1.3.3), encoded by WP_012386572.1.
- D-Glucuronate ⇌ D-Fructuronate in the cytosol. Glucuronate isomerase (D-glucuronate) (EC 5.3.1.12), no gene assigned.
- D-Mannonate + NAD+ ⇌ D-Fructuronate + H+ + NADH in the cytosol. Mannonate oxidoreductase (EC 1.1.1.57), encoded by WP_012385421.1 or WP_081433723.1.
- ATP + D-Fructose → ADP + D-Fructose 6-phosphate + H+ in the cytosol. Hexokinase (D-fructose:ATP) (EC 2.7.1.4), encoded by WP_012385786.1.
- D-Mannose 6-phosphate ⇌ D-Fructose 6-phosphate in the cytosol. Mannose-6-phosphate isomerase (EC 5.3.1.8), encoded by WP_041778528.1.
- H+ + Hydroxypyruvate + NADH → (R)-Glycerate + NAD+ in the cytosol. Hydroxypyruvate reductase (NADH) (EC 1.1.1.81), encoded by WP_012383521.1 or WP_012384091.1 or WP_012384267.1.
- H+ + Hydroxypyruvate + NADPH → (R)-Glycerate + NADP+ in the cytosol. Hydroxypyruvate reductase (NADPH) (EC 1.1.1.81), encoded by WP_012384091.1.
- Acetyl-CoA + Hexanoate (n-C6:0) → Acetate + Hexanoyl-CoA (n-C6:0CoA) in the cytosol. Acetyl-CoA:hexanoate-CoA transferase (EC 2.8.3.8), encoded by WP_012386181.1 and WP_012386182.1.
- Myo-Inositol + NADP+ ⇌ H+ + NADPH + 2-Inosose in the cytosol. Ketoinositol reductase, encoded by WP_012385748.1.
- H2O + L-Lactaldehyde + NAD+ → 2 H+ + L-Lactate + NADH in the cytosol. Lactaldehyde dehydrogenase (EC 1.2.1.22), encoded by WP_012385455.1 or WP_012385772.1.
- H+ + L-Lactaldehyde + NADH ⇌ (S)-Propane-1,2-diol + NAD+ in the cytosol. Lacaldehyde reductase (S-propane-1,2-diol forming) (EC 1.1.1.77), encoded by WP_012383189.1.
- D-Malate + NAD+ → CO2 + NADH + Pyruvate in the cytosol. Malate decarboxylating oxidoreductase (decarboxylating) (EC 1.1.1.83), no gene assigned.
- D-Mannonate → 2-Dehydro-3-deoxy-D-gluconate + H2O in the cytosol. D-mannonate hydrolyase (EC 4.2.1.8), no gene assigned.
- 2-Dehydro-3-deoxy-D-gluconate + ATP → 2-Dehydro-3-deoxy-D-gluconate 6-phosphate + ADP + H+ in the cytosol. 2-dehydro-3-deoxygluconokinase (EC 2.7.1.45), encoded by WP_012385796.1.
- 2-Phosphoglycolate + H2O → Glycolate + Phosphate in the cytosol. Phosphoglycolate phosphatase (EC 3.1.3.18), encoded by WP_012383884.1 or WP_012383941.1 or WP_012384307.1 or WP_012384310.1.
- Glycolate + Ubiquinone-8 → Glyoxylate + Ubiquinol-8 in the cytosol. Glycolate oxidase, encoded by (WP_012384880.1 and WP_012384881.1) or (WP_012384880.1 and WP_012384881.1 and WP_012384882.1).
- Glycolate + Menaquinone 8 → Glyoxylate + Menaquinol 8 in the cytosol. Glycolate oxidase, encoded by (WP_012384880.1 and WP_012384881.1) or (WP_012384880.1 and WP_012384881.1 and WP_012384882.1).
- 2-Demethylmenaquinone 8 + Glycolate → 2-Demethylmenaquinol 8 + Glyoxylate in the cytosol. Glycolate oxidase, encoded by (WP_012384880.1 and WP_012384881.1) or (WP_012384880.1 and WP_012384881.1 and WP_012384882.1).
- D-Glucose 1-phosphate ⇌ D-Glucose 6-phosphate in the cytosol. Phosphoglucomutase (EC 5.4.2.5), encoded by WP_012385445.1 or WP_012386535.1.
- D-Glucose 6-phosphate + UDPglucose → H+ + Alpha,alpha'-Trehalose 6-phosphate + UDP in the cytosol. Alpha,alpha-trehalose-phosphate synthase (UDP-forming) (EC 2.4.1.15), encoded by WP_012385924.1.
- H2O + Alpha,alpha'-Trehalose 6-phosphate → Phosphate + Trehalose in the cytosol. Trehalose-phosphatase (EC 3.1.3.12), encoded by WP_012384955.1.
- Trehalose ⇌ Maltose in the cytosol. Maltose trehalose isomerase (EC 5.4.99.16), encoded by WP_012385925.1.
- D-Mannose 1-phosphate ⇌ D-Mannose 6-phosphate in the cytosol. Phosphomannomutase (EC 5.4.2.8), encoded by WP_012386484.1.
- 2-Oxoglutarate + O2 + Taurine → Aminoacetaldehyde + CO2 + H+ + Sulfite + Succinate in the cytosol. Taurine dioxygenase (EC 1.14.11.17), encoded by WP_012383564.1 or WP_012385995.1.
- UDPglucose ⇌ UDPgalactose in the cytosol. UDPglucose 4-epimerase (EC 5.1.3.2), encoded by WP_012384847.1 or WP_012385057.1 or WP_012386061.1.
- (S)-3-Methyl-2-oxopentanoate + CoA + Ferredoxin (oxidized form 4:2) ⇌ CO2 + H+ + 2-Methylbutanoyl-CoA + Ferredoxin (reduced form 4:2) in the cytosol. 3-methyl-2-oxopentanoate dehydrogenase (ferredoxin), no gene assigned.
- D-Xylose ⇌ D-Xylulose in the cytosol. Xylose isomerase (EC 5.3.1.5), no gene assigned.
- ATP + D-Xylulose → ADP + H+ + D-Xylulose 5-phosphate in the cytosol. Xylulokinase (EC 2.7.1.17), encoded by WP_012382961.1.